Protein export - Prevotella nigrescens
KEGG pathway pni03060
Organism: Prevotella nigrescens (Prokaryotes > Bacteria > Bacteroidota > Prevotella)
Projected from a reference pathway through KEGG orthologs, so not all of it need apply to this organism.
Only part of this genome's gene assignments is listed here.
Class: Genetic Information Processing > Folding, sorting and degradation

The protein export is the active transport of proteins from the cytoplasm to the exterior of the cell, or to the periplasmic compartment in Gram-negative bacteria. The sec dependent pathway is the general protein export system that transports newly synthesized proteins into or across the cell membrane. The translocation channel is formed from a conserved trimeric membrane protein complex, called the Sec61/SecY complex. The twin-arginine translocation (Tat) pathway is another protein transport system that transports folded proteins in bacteria, archaea, and chloroplasts. Many Tat systems comprise three functionally different membrane proteins, TatA, TatB, and TatC, but TatA and TatE seem to have overlapping functions, with TatA having by far the more important role.

Genes:
  secA (J5A59_07570): preprotein translocase subunit SecA [K03070; EC 7.4.2.8]
  secE (J5A59_12055): preprotein translocase subunit SecE [K03073]
  secG (J5A59_10870): preprotein translocase subunit SecG [K03075]
  secY (J5A59_11820): preprotein translocase subunit SecY [K03076]
  ffh (J5A59_10075): signal recognition particle subunit SRP54 [K03106; EC 3.6.5.4]
  ftsY (J5A59_08865): fused signal recognition particle receptor [K03110]
  yajC (J5A59_11300): preprotein translocase subunit YajC [K03210]
  yidC (J5A59_09720): YidC/Oxa1 family membrane protein insertase [K03217]
  secDF (J5A59_05055): SecD/SecF fusion protein [K12257]
